GMP biosynthesis in Arthrobacter cupressi

Class: Purine metabolism. Proteins placed by automatic annotation (unreviewed entries).

Sub-pathway: GMP from XMP (L-Gln route)
Step 1 of 1: GMP synthase (glutamine-hydrolyzing) (EC 6.3.5.2). Genes: guaA (SAMN05216555_105201, A0A1G8PJI1)
  XMP + L-glutamine + ATP + H2O = GMP + L-glutamate + AMP + diphosphate + 2 H(+) [RHEA:11680]
